Peptidyl-diphthamide biosynthesis in Asparagus officinalis

Class: Protein modification. Proteins placed by automatic annotation (unreviewed entries).

Member: 2-(3-amino-3-carboxypropyl)histidine synthase (EC 2.5.1.108). Genes: A0A097PMB0, A4U43_C01F7710 (A0A5P1FRG5)
  L-histidyl-[translation elongation factor 2] + S-adenosyl-L-methionine = 2-[(3S)-amino-3-carboxypropyl]-L-histidyl-[translation elongation factor 2] + S-methyl-5'-thioadenosine + H(+) [RHEA:36783]
Member: diphthine methyl ester synthase (EC 2.1.1.314). Genes: A4U43_C04F31240 (A0A5P1F6P1)
  2-[(3S)-amino-3-carboxypropyl]-L-histidyl-[translation elongation factor 2] + 4 S-adenosyl-L-methionine = diphthine methyl ester-[translation elongation factor 2] + 4 S-adenosyl-L-homocysteine + 3 H(+) [RHEA:42652]
Other members. Genes: A4U43_C09F5680 (A0A5P1E5K3)
